A KEGG organism pathway
Organism: Halalkalicoccus jeotgali (Prokaryotes > Archaea > Methanobacteriota > Halalkalicoccus)
The steps and any description are KEGG's general ones. This genome's genes are matched to them by orthology.

Interactions and regulation (reference wiring, genes placed by orthology)
  HacjB3_10160 [ptsI] activates HacjB3_10165 [ptsH] by phosphorylation.
  HacjB3_10165 [ptsH] activates HacjB3_10175 [fruA]/HacjB3_10155 [fruAb]/HacjB3_10170 [fruB] by phosphorylation.
  HacjB3_10180 [fruK] is linked to beta-D-Fructose 1,6-bisphosphate (relation type not given).

Genes
  HacjB3_10160: phosphoenolpyruvate-protein phosphotransferase [K08483; EC 2.7.3.9]
  HacjB3_10165: phosphocarrier protein Hpr [K02784]
  HacjB3_10175: PTS system, fructose subfamily, IIC subunit [K02770; EC 2.7.1.202]
  HacjB3_10155: phosphotransferase system IIB component [K02769; EC 2.7.1.202]
  HacjB3_10170: sugar hosphotransferase system IIA component [K02768; EC 2.7.1.202]
  HacjB3_10180: 1-phosphofructokinase [K00882; EC 2.7.1.56]

Name of this pathway: Phosphotransferase system (PTS) - Halalkalicoccus jeotgali
KEGG pathway hje02060
Class: Environmental Information Processing > Membrane transport
